L-methionine biosynthesis via salvage pathway in Solemya velesiana gill symbiont

Class: Amino-acid biosynthesis. Proteins placed by automatic annotation (unreviewed entries).

Sub-pathway: L-methionine from S-methyl-5-thio-alpha-D-ribose 1-phosphate
Step 1 of 6: S-methyl-5-thioribose-1-phosphate isomerase (EC 5.3.1.23). Genes: mtnA (BOW51_07550, A0A1T2KU74)
  5-(methylsulfanyl)-alpha-D-ribose 1-phosphate = 5-(methylsulfanyl)-D-ribulose 1-phosphate [RHEA:19989]
  5-deoxy-alpha-D-ribose 1-phosphate = 5-deoxy-D-ribulose 1-phosphate [RHEA:61296]
